Malonyl-CoA biosynthesis in Massilia arenae

Class: Lipid metabolism. Proteins placed by automatic annotation (unreviewed entries).

Sub-pathway: malonyl-CoA from acetyl-CoA
Step 1 of 1: biotin carboxylase (EC 6.3.4.14). Genes: accC (FVD38_02120, A0A5C7G7I1)
  N(6)-biotinyl-L-lysyl-[protein] + hydrogencarbonate + ATP = N(6)-carboxybiotinyl-L-lysyl-[protein] + ADP + phosphate + H(+) [RHEA:13501]
Step 1 of 1: acetyl-CoA carboxytransferase (EC 2.1.3.15). Genes: accA (FVD38_12285, A0A5C7FW31), accD (FVD38_24130, A0A5C7G2H7)
  N(6)-carboxybiotinyl-L-lysyl-[protein] + acetyl-CoA = N(6)-biotinyl-L-lysyl-[protein] + malonyl-CoA [RHEA:54728]
